NECTIN3
Organism: Equus caballus

Ligands in cell-cell communication lists:
CADM1: listed by ConnectomeDB2025; inferred from the human pair; PMID 22703826
CADM3: listed by ConnectomeDB2025; inferred from the human pair; PMID 15741237
LOC100070567: listed by ConnectomeDB2025; inferred from the human pair; PMID 12011057
NECTIN1: listed by ConnectomeDB2025; inferred from the human pair; PMID 11544254, 12011057